Phytohormone action > signalling peptides > NCRP (non-cysteine-rich-peptide) category > CIF-peptide activity
Brassica rapa, MapMan bin assignment (PLAZA 5.0)

Identifier: 11.10.1.4
Parent bin: Phytohormone action > signalling peptides > NCRP (non-cysteine-rich-peptide) category
Child terms with annotated genes: Phytohormone action > signalling peptides > NCRP (non-cysteine-rich-peptide) category > CIF-peptide activity > TWS-precursor polypeptide (TWS1) (2); Phytohormone action > signalling peptides > NCRP (non-cysteine-rich-peptide) category > CIF-peptide activity > CIF-precursor polypeptide (5); Phytohormone action > signalling peptides > NCRP (non-cysteine-rich-peptide) category > CIF-peptide activity > CIF/TWS1-peptide receptor (GSO) (3)

Phytohormone action > signalling peptides > NCRP (non-cysteine-rich-peptide) category > CIF-peptide activity > TWS-precursor polypeptide (TWS1) (2):
BraA10t45389Z, BraA02t04704Z

Phytohormone action > signalling peptides > NCRP (non-cysteine-rich-peptide) category > CIF-peptide activity > CIF-precursor polypeptide (5):
BraA08t33636Z, BraA08t34514Z, BraA01t00375Z, BraA03t15377Z, BraA10t45253Z

Phytohormone action > signalling peptides > NCRP (non-cysteine-rich-peptide) category > CIF-peptide activity > CIF/TWS1-peptide receptor (GSO) (3):
BraA01t01131Z, BraA02t07891Z, BraA06t27573Z
